(R)-pantothenate biosynthesis in Talaromyces pinophilus

Class: Cofactor biosynthesis. Proteins placed by automatic annotation (unreviewed entries).

Sub-pathway: (R)-pantoate from 3-methyl-2-oxobutanoate
Step 1 of 2: 3-methyl-2-oxobutanoate hydroxymethyltransferase (EC 2.1.2.11). Genes: TCE0_015r01629 (A0A6V8H2B6)
  (6R)-5,10-methylene-5,6,7,8-tetrahydrofolate + 3-methyl-2-oxobutanoate + H2O = 2-dehydropantoate + (6S)-5,6,7,8-tetrahydrofolate [RHEA:11824]

Sub-pathway: (R)-pantothenate from (R)-pantoate and beta-alanine
Step 1 of 1: pantoate--beta-alanine ligase (AMP-forming) (EC 6.3.2.1). Genes: TCE0_015f02184 (A0A6V8H1K8)
  (R)-pantoate + beta-alanine + ATP = (R)-pantothenate + AMP + diphosphate + H(+) [RHEA:10912]
